Pathway: Carbon fixation in photosynthetic organisms - Pseudoalteromonas tetraodonis
KEGG pathway ptd00710
Organism: Pseudoalteromonas tetraodonis (Prokaryotes > Bacteria > other Gammaproteobacteria > Pseudoalteromonas)
Derived from the reference map by orthology, which does not show that the pathway is active here.
Class: Metabolism > Energy metabolism

[CAM (Crassulacean acid metabolism), dark (module M00168, complete in this genome)]
Step 1: Phosphoenolpyruvate + CO2 => Oxaloacetate. Orthophosphate + Oxaloacetate <=> H2O + Phosphoenolpyruvate + CO2 (R00345, EC 4.1.1.31). Catalysed by phosphoenolpyruvate carboxylase: ppc (PTET_b0488).
Step 2: Oxaloacetate => (S)-Malate. (S)-Malate + NAD+ <=> Oxaloacetate + NADH + H+ (R00342, EC 1.1.1.37). Catalysed by malate dehydrogenase: mdh (PTET_a3079).

[Reductive pentose phosphate cycle (Calvin cycle) (module M00165, partly present)]
Step 1: CO2 + D-Ribulose 1,5-bisphosphate => 3-Phospho-D-glycerate. Reaction R00024. No gene is listed for this step.
Step 2: 3-Phospho-D-glycerate => 3-Phospho-D-glyceroyl phosphate. ATP + 3-Phospho-D-glycerate <=> ADP + 3-Phospho-D-glyceroyl phosphate (R01512, EC 2.7.2.3). Catalysed by phosphoglycerate kinase: pgk (PTET_a2810).
Step 3: 3-Phospho-D-glyceroyl phosphate => D-Glyceraldehyde 3-phosphate. D-Glyceraldehyde 3-phosphate + Orthophosphate + NAD+ <=> 3-Phospho-D-glyceroyl phosphate + NADH + H+ (R01061, EC 1.2.1.12). Catalysed by glyceraldehyde 3-phosphate dehydrogenase (phosphorylating): gapA (PTET_a1294), gapA (PTET_a1619).
Step 4: D-Glyceraldehyde 3-phosphate <=> Glycerone phosphate (R01015, EC 5.3.1.1). Catalysed by triosephosphate isomerase (TIM): tpiA (PTET_a2478).
Step 5: D-Glyceraldehyde 3-phosphate + Glycerone phosphate => D-Fructose 1,6-bisphosphate. D-Fructose 1,6-bisphosphate <=> Glycerone phosphate + D-Glyceraldehyde 3-phosphate (R01068, EC 4.1.2.13). Catalysed by fructose-bisphosphate aldolase, class II: fbaA (PTET_a2809).
Step 6: D-Fructose 1,6-bisphosphate => D-Fructose 6-phosphate. D-Fructose 1,6-bisphosphate + H2O <=> D-Fructose 6-phosphate + Orthophosphate (R00762, EC 3.1.3.11). Catalysed by fructose-1,6-bisphosphatase I: fbp (PTET_a0374).
Step 7: D-Fructose 6-phosphate + D-Glyceraldehyde 3-phosphate <=> D-Erythrose 4-phosphate + D-Xylulose 5-phosphate (R01067, EC 2.2.1.1). Catalysed by transketolase: tktA (PTET_a2701).
Step 8: D-Erythrose 4-phosphate + Glycerone phosphate => Sedoheptulose 1,7-bisphosphate. Sedoheptulose 1,7-bisphosphate <=> Glycerone phosphate + D-Erythrose 4-phosphate (R01829, EC 4.1.2.13). Catalysed by fructose-bisphosphate aldolase, class II: fbaA.
Step 9: From the product of step 7: D-Erythrose 4-phosphate + D-Fructose 6-phosphate => Sedoheptulose 7-phosphate + D-Glyceraldehyde 3-phosphate. Sedoheptulose 7-phosphate + D-Glyceraldehyde 3-phosphate <=> D-Erythrose 4-phosphate + D-Fructose 6-phosphate (R08575, EC 2.2.1.2). Catalysed by transaldolase: talA (PTET_a2902).
Step 10: From the product of step 8: Sedoheptulose 1,7-bisphosphate => Sedoheptulose 7-phosphate. Reaction R01845. No gene is listed for this step.
Step 11: Sedoheptulose 7-phosphate + D-Glyceraldehyde 3-phosphate <=> D-Ribose 5-phosphate + D-Xylulose 5-phosphate (R01641, EC 2.2.1.1). Catalysed by transketolase: tktA.
Step 12: D-Ribose 5-phosphate <=> D-Ribulose 5-phosphate (R01056, EC 5.3.1.6). Catalysed by ribose 5-phosphate isomerase A: rpiA (PTET_a2706).
Step 13: From the product of step 11: D-Xylulose 5-phosphate => D-Ribulose 5-phosphate. D-Ribulose 5-phosphate <=> D-Xylulose 5-phosphate (R01529, EC 5.1.3.1). Catalysed by ribulose-phosphate 3-epimerase: rpe (PTET_a0331).
Step 14: D-Ribulose 5-phosphate => D-Ribulose 1,5-bisphosphate. ATP + D-Ribulose 5-phosphate <=> ADP + D-Ribulose 1,5-bisphosphate (R01523, EC 2.7.1.19). Catalysed by phosphoribulokinase: prkB (PTET_a0564).

[Further reactions]
* Oxaloacetate => Phosphoenolpyruvate. ATP + Oxaloacetate <=> ADP + Phosphoenolpyruvate + CO2 (R00341, EC 4.1.1.49). Catalysed by phosphoenolpyruvate carboxykinase (ATP): pckA (PTET_a0780).
* (S)-Malate <=> Pyruvate + CO2. (S)-Malate + NADP+ <=> Pyruvate + CO2 + NADPH + H+ (R00216, EC 1.1.1.40). Catalysed by malate dehydrogenase (oxaloacetate-decarboxylating)(NADP+): maeB (PTET_a0314).

[Modules complete in this genome]
* CAM (Crassulacean acid metabolism), dark (M00168)
